Oleic Acid Oxidation (SMP0465654)

Organism: Campylobacter upsaliensis JV21
Category: Metabolite Pathway / Metabolic
Propagated by homology from SMP0002039

Description
The process of oleic acid B-oxidation starts with a 2-trans,5-cis-tetradecadienoyl-CoA that can be either be processed by an enoyl-CoA hydratase by interacting with a water molecules resulting in a 3-hydroxy-5-cis-tetradecenoyl-CoA, which can be oxidized in the fatty acid beta-oxidation. On the other hand 2-trans,5-cis-tetradecadienoyl-CoA can become a 3-trans,5-cis-tetradecadienoyl-CoA through a isomerase. This results interact with a water molecule through a acyl-CoA thioesterase resulting in a hydrogen ion, a coenzyme A and a 3,5-tetradecadienoate

Proteins
Pyridoxine 5'-phosphate synthase; tRNA (guanine-N(7)-)-methyltransferase

Genes in the diagram
pdxJ, trmB

Compounds and other labels in the diagram
2-trans,5-cis-tetradecadienoyl-CoA; 3,5-tetradecadienoate; 3,5-Tetradecadienoyl-CoA; 3-hydroxy-5-cis-tetradecenoyl-CoA; Coenzyme A; Fatty acid; Hydrogen Ion; pyridoxine 5'-phosphate synthase; Water